1973155.3 (emmamglass/bacterialvaginosis_interactions): Drug metabolism - other enzymes
Organism: Gardnerella sp. DNF01162
6 reactions and 5 genes.
The model file names no subsystems; reactions are grouped by the subsystem or pathway that their identifiers have in BiGG, VMH, KEGG or MetaCyc, so a group may be only a fragment of its pathway.
Identifiers like psyt:DSAG12_03462 are KEGG genes, often of other species, which seem to stand in for this genome's matching genes.

1. 5-fluorouridine:phosphate alpha-D-ribosyltransferase, EC 2.4.2.3
   Ribose 1-phosphate + 5-FU -> 5-Fluorouridine + Phosphate  (cytosol)
   Genes: psyt:DSAG12_03462

2. 6-Methylthiopurine 5'-Monophosphate Ribonucleotide:Diphosphate Phospho-D-Ribosyltransferase, EC 2.4.2.8
   6-Methylmercaptopurine + PRPP <-> 6-Methylthioinosine-5'-monophosphate + PPi + H+  (cytosol)
   Genes: gva:HMPREF0424_1133

3. 6-Thioinosine 5'-Monophosphate:Diphosphate Phospho-D-Ribosyltransferase, EC 2.4.2.8
   Mercaptopurine + PRPP <-> 6-Thioinosine 5'-monophosphate + PPi + H+  (cytosol)
   Genes: gva:HMPREF0424_1133

4. 6-thioinosine 5'-monophosphate:NAD+ oxidoreductase, EC 1.1.1.205
   NAD + 6-Thioinosine 5'-monophosphate + H2O <-> 6-Thioxanthine 5'-monophosphate + NADH + H+  (cytosol)
   Genes: gva:HMPREF0424_0814 or gva:HMPREF0424_1082

5. 6-Thioxanthine 5'-Monophosphate:L-Glutamine Amido-Ligase (Amp-Forming), EC 6.3.5.2
   H2O + ATP + L-Glutamine + 6-Thioxanthine 5'-monophosphate <-> 6-Thioguanosine monophosphate + PPi + AMP + L-Glutamate + 3 H+  (cytosol)
   Genes: gva:HMPREF0424_0626

6. 6-Thioguanosine Monophosphate:Diphosphate Phospho-D-Ribosyltransferase, EC 2.4.2.8
   Thioguanine + PRPP <-> 6-Thioguanosine monophosphate + PPi + H+  (cytosol)
   Genes: gva:HMPREF0424_1133